MapMan bin: Carbohydrate metabolism > starch metabolism > degradation > hydrolysis and phosphorolysis > starch-debranching activities > isoamylase (ISA3)
Species: Sorghum bicolor
Database: MapMan bin assignment (PLAZA 5.0)
Identifier: 3.2.3.3.2.1
Parent bin: Carbohydrate metabolism > starch metabolism > degradation > hydrolysis and phosphorolysis > starch-debranching activities

Genes assigned to this bin (1):
- LOC110432902 (isoamylase 3, chloroplastic)
